A KEGG organism pathway
Organism: Thauera humireducens Piv1 (Prokaryotes > Bacteria > Betaproteobacteria > Thauera)
Derived from the reference map by orthology, which does not show that the pathway is active here.

Reactions:
  Acrylic acid => Propenoyl-CoA. Acetyl-CoA + Acrylic acid <=> Acetate + Propenoyl-CoA (R05509, EC 2.8.3.12). Catalysed by glutaconate CoA-transferase, subunit B: C4PIVTH_4230.
  Lactoyl-CoA => (S)-Lactate. Lactoyl-CoA + Acetate <=> (S)-Lactate + Acetyl-CoA (R05508, EC 2.8.3.1). Catalysed by propionate CoA-transferase: C4PIVTH_1151.
  Acrylamide => Acrylic acid. Acrylic acid + Ammonia <=> Acrylamide + H2O (R05551, EC 3.5.1.4). Catalysed by amidase: amiE (C4PIVTH_0995), C4PIVTH_4222.
  3-Vinylcatechol => 2-Hydroxy-6-oxoocta-2,4,7-trienoate. 3-Vinylcatechol + Oxygen <=> 2-Hydroxy-6-oxoocta-2,4,7-trienoate (R05404, EC 1.13.11.2). Catalysed by catechol 2,3-dioxygenase: xylE (C4PIVTH_2803).
  2-Hydroxy-6-oxoocta-2,4,7-trienoate => Acrylic acid + 2-Hydroxy-2,4-pentadienoate. 2-Hydroxy-6-oxoocta-2,4,7-trienoate + H2O <=> 2-Hydroxy-2,4-pentadienoate + Acrylic acid (R05362, EC 3.7.1.9). Catalysed by 2-hydroxymuconate-semialdehyde hydrolase: dmpD (C4PIVTH_2802).
  Phenylacetaldehyde => Phenylacetic acid. Phenylacetaldehyde + NAD+ + H2O <=> Phenylacetic acid + NADH + H+ (R02536, EC 1.2.1.39). Catalysed by phenylacetaldehyde dehydrogenase: dhaS (C4PIVTH_0795).
  2-Phenylacetamide => Phenylacetic acid. 2-Phenylacetamide + H2O <=> Phenylacetic acid + Ammonia (R02540, EC 3.5.1.4). Catalysed by amidase: amiE, C4PIVTH_4222.

Name of this pathway: Styrene degradation - Thauera humireducens Piv1
KEGG pathway thau00643
Class: Metabolism > Xenobiotics biodegradation and metabolism
